Pyruvate fermentation in [Eubacterium] siraeum DSM 15702

Class: Fermentation. Proteins placed by automatic annotation (unreviewed entries).

Sub-pathway: formate from pyruvate
Step 1 of 1: formate C-acetyltransferase (EC 2.3.1.54). Genes: pflB (EUBSIR_00740, B0MLN7)
  formate + acetyl-CoA = pyruvate + CoA [RHEA:11844]
